EMBL GEMs Sphingobacterium spiritivorum ATCC 33861: Pyrimidine metabolism
Organism: Sphingobacterium spiritivorum ATCC 33861
4 reactions and 3 genes.
The model file names no subsystems; reactions are grouped by the subsystem or pathway that their identifiers have in BiGG, VMH, KEGG or MetaCyc, so a group may be only a fragment of its pathway.

- CTP + H+ + H2O -> Ammonium + UTP in the cytosol. DCTP deaminase (EC 3.5.4.13), encoded by dcd.
- Cytidine + ITP -> CMP + H+ + IDP in the cytosol. ITP:cytidine 5'-phosphotransferase (EC 2.7.1.48), encoded by I6J01_RS15080.
- H+ + IDP + Phosphoenolpyruvate -> ITP + Pyruvate in the cytosol. Pyruvate kinase(5) (EC 2.7.1.40), encoded by pyk.
- ITP + Uridine -> H+ + IDP + UMP in the cytosol. Uridine kinase (ITP:Uridine) (EC 2.7.1.48), encoded by I6J01_RS15080.

Genes: dcd, I6J01_RS15080, pyk